Organism: Oceanibaculum pacificum. Proteins placed by automatic annotation (unreviewed entries).

Sub-pathway: adenosylcobalamin from cob(II)yrinate a,c-diamide
Step 2 of 7: corrinoid adenosyltransferase (EC 2.5.1.17). Genes: AUP43_16790 (A0A154WFP9)
  2 cob(II)alamin + reduced [electron-transfer flavoprotein] + 2 ATP = 2 adenosylcob(III)alamin + 2 triphosphate + oxidized [electron-transfer flavoprotein] + 3 H(+) [RHEA:28671]
  2 cob(II)yrinate a,c diamide + reduced [electron-transfer flavoprotein] + 2 ATP = 2 adenosylcob(III)yrinate a,c-diamide + 2 triphosphate + oxidized [electron-transfer flavoprotein] + 3 H(+) [RHEA:11528]

Not placed at a step:
Other members. Genes: AUP43_00165 (A0A154WH02)

Pathway: adenosylcobalamin biosynthesis (cofactor biosynthesis) in Oceanibaculum pacificum.
